Butanoate metabolism - Pseudopodoces humilis (Tibetan ground-tit)
KEGG pathway phi00650
Organism: Pseudopodoces humilis (Tibetan ground-tit) (Eukaryotes > Animals > Birds > Passeriformes)
Genes are placed on KEGG's reference pathway by orthology. The organism may not use every step.
Class: Metabolism > Carbohydrate metabolism

## GABA (gamma-Aminobutyrate) shunt (module M00027, complete in this genome)
1. L-Glutamate => 4-Aminobutanoate. L-Glutamate <=> 4-Aminobutanoate + CO2 (R00261, EC 4.1.1.15). Catalysed by glutamate decarboxylase: GAD1 (102099261), GAD2 (102102739).
2. 4-Aminobutanoate <=> Succinate semialdehyde. 4-Aminobutanoate + 2-Oxoglutarate <=> Succinate semialdehyde + L-Glutamate (R01648, EC 2.6.1.19). Catalysed by 4-aminobutyrate aminotransferase / (S)-3-amino-2-methylpropionate transaminase: ABAT (102112613).
3. Succinate semialdehyde => Succinate. Succinate semialdehyde + NAD+ + H2O <=> Succinate + NADH + H+ (R00713, EC 1.2.1.24). Catalysed by succinate-semialdehyde dehydrogenase: ALDH5A1 (102114491).

## Ketone body biosynthesis, acetyl-CoA => acetoacetate/3-hydroxybutyrate/acetone (module M00088, partly present)
1. Acetyl-CoA <=> Acetoacetyl-CoA. 2 Acetyl-CoA <=> CoA + Acetoacetyl-CoA (R00238, EC 2.3.1.9). Catalysed by acetyl-CoA C-acetyltransferase: ACAT1 (102099192), ACAT2 (102105412).
2. Acetoacetyl-CoA + Acetyl-CoA => (S)-3-Hydroxy-3-methylglutaryl-CoA. (S)-3-Hydroxy-3-methylglutaryl-CoA + CoA <=> Acetyl-CoA + H2O + Acetoacetyl-CoA (R01978, EC 2.3.3.10). Catalysed by hydroxymethylglutaryl-CoA synthase: HMGCS1 (102100699), HMGCS2 (102109677).
3. (S)-3-Hydroxy-3-methylglutaryl-CoA => Acetoacetate + Acetyl-CoA. (S)-3-Hydroxy-3-methylglutaryl-CoA <=> Acetyl-CoA + Acetoacetate (R01360, EC 4.1.3.4). Catalysed by hydroxymethylglutaryl-CoA lyase: HMGCL (102112446), HMGCLL1 (102105785).
4. Acetoacetate <=> (R)-3-Hydroxybutanoate. (R)-3-Hydroxybutanoate + NAD+ <=> Acetoacetate + NADH + H+ (R01361, EC 1.1.1.30). Catalysed by 3-hydroxybutyrate dehydrogenase: 102114500, BDH1 (102114680).
5. From the product of step 3: Acetoacetate => Acetone. Reaction R01366. No gene is listed for this step.

## Further reactions
Acetoacetate <=> Acetoacetyl-CoA. Succinyl-CoA + Acetoacetate <=> Succinate + Acetoacetyl-CoA (R00410, EC 2.8.3.5). Catalysed by 3-oxoacid CoA-transferase: OXCT1 (102110719).
Acetoacetate => Acetoacetyl-CoA. ATP + Acetoacetate + CoA <=> AMP + Diphosphate + Acetoacetyl-CoA (R01357, EC 6.2.1.16). Catalysed by acetoacetyl-CoA synthetase: AACS (102105866).
Butanoyl-CoA => Crotonoyl-CoA. Butanoyl-CoA + FAD <=> FADH2 + Crotonoyl-CoA (R01175, EC 1.3.8.1). Catalysed by butyryl-CoA dehydrogenase: ACADS (102112248).
Butanoic acid => Butanoyl-CoA. ATP + Butanoic acid + CoA <=> AMP + Diphosphate + Butanoyl-CoA (R01176, EC 6.2.1.2). Catalysed by medium-chain acyl-CoA synthetase: LOC102106553 (102106553), LOC102103002 (102103002), LOC102106930 (102106930).
Crotonoyl-CoA <=> (S)-3-Hydroxybutanoyl-CoA. (S)-3-Hydroxybutanoyl-CoA <=> Crotonoyl-CoA + H2O (R03026, EC 4.2.1.17). Catalysed by enoyl-CoA hydratase: ECHS1 (102107261); enoyl-CoA hydratase / 3-hydroxyacyl-CoA dehydrogenase / 3,2-trans-enoyl-CoA isomerase: EHHADH (102112202); enoyl-CoA hydratase / long-chain 3-hydroxyacyl-CoA dehydrogenase: HADHA (102103703).
(S)-3-Hydroxybutanoyl-CoA <=> Acetoacetyl-CoA. (S)-3-Hydroxybutanoyl-CoA + NAD+ <=> Acetoacetyl-CoA + NADH + H+ (R01975, EC 1.1.1.35). Catalysed by 3-hydroxyacyl-CoA dehydrogenase: HADH (102109282); enoyl-CoA hydratase / 3-hydroxyacyl-CoA dehydrogenase / 3,2-trans-enoyl-CoA isomerase: EHHADH.
2-Oxoglutarate => 2-Hydroxyglutarate. 2-Hydroxyglutarate + FAD <=> 2-Oxoglutarate + FADH2 (R03534, EC 1.1.99.2). Catalysed by 2-hydroxyglutarate dehydrogenase: L2HGDH (102103991).

## Compounds on the reference map, across all species
Pyruvate; Acetyl-CoA; L-Glutamate; 2-Oxoglutarate; Succinate; Succinyl-CoA; Fumarate; Methanol; Butanoyl-CoA; Acetoacetate; Acetone; Succinate semialdehyde; Butanoic acid; Acetoacetyl-CoA; 4-Aminobutanoate; (S)-3-Hydroxy-3-methylglutaryl-CoA; (R)-Malate; Diacetyl; (R)-Acetoin; Crotonoyl-CoA; 4-Hydroxybutanoic acid; (R)-3-Hydroxybutanoate; (S)-3-Hydroxybutanoyl-CoA; Maleic acid; Butanal; (S)-Acetoin; Propan-2-ol; Vinylacetyl-CoA; Glutaconyl-1-CoA; Butanoylphosphate; 2-Hydroxyglutarate; (R,R)-Butane-2,3-diol; (S,S)-Butane-2,3-diol; 2-Hydroxyglutaryl-CoA; (R)-3-Hydroxybutanoyl-CoA; (R)-3-((R)-3-Hydroxybutanoyloxy)butanoate; (S)-2-Acetolactate; 1-Butanol; Poly-beta-hydroxybutyrate; 3-Butynoate; 3-Butyn-1-al; 3-Butyn-1-ol; 4-Hydroxybutyryl-CoA; Methyl acetate; meso-2,3-Butanediol; Propane; Butane

## Modules complete in this genome
GABA (gamma-Aminobutyrate) shunt (M00027)

## Related pathways
Glycolysis / Gluconeogenesis; Citrate cycle (TCA cycle); Alanine, aspartate and glutamate metabolism; Arginine and proline metabolism; Pyruvate metabolism; Vitamin B6 metabolism
